Tryptophan metabolism - Staphylococcus hominis
KEGG pathway shom00380
Organism: Staphylococcus hominis (Prokaryotes > Bacteria > Bacilli > Staphylococcus)
Genes are placed on KEGG's reference pathway by orthology. The organism may not use every step.
Class: Metabolism > Amino acid metabolism

Reactions:
- 3-Hydroxyanthranilate => Cinnavalininate. 2 3-Hydroxyanthranilate + 4 Oxygen <=> Cinnavalininate + 2 Superoxide + 2 Hydrogen peroxide + 2 H+ (R02670, EC 1.11.1.6). Catalysed by catalase: EGX58_04850, EGX58_05115.
- Indole-3-acetaldehyde => Indole-3-acetate. Indole-3-acetaldehyde + NAD+ + H2O <=> Indole-3-acetate + NADH + H+ (R02678, EC 1.2.1.3). Catalysed by aldehyde dehydrogenase (NAD+): EGX58_06300, EGX58_08015.
- 2-Oxoadipate => Glutaryl-CoA. 2-Oxoadipate + CoA + NAD+ <=> Glutaryl-CoA + CO2 + NADH + H+ (R01933, EC 1.2.1.-). Catalysed by dihydrolipoyl dehydrogenase: lpdA (EGX58_01215), lpdA (EGX58_05010), lpdA (EGX58_10405); 2-oxoglutarate dehydrogenase E2 component (dihydrolipoamide succinyltransferase): odhB (EGX58_10835).
- Acetoacetyl-CoA => Acetyl-CoA. 2 Acetyl-CoA <=> CoA + Acetoacetyl-CoA (R00238, EC 2.3.1.9). Catalysed by acetyl-CoA C-acetyltransferase: EGX58_03315, EGX58_06155.
- 5-Hydroxyindoleacetaldehyde => 5-Hydroxyindoleacetate. 5-Hydroxyindoleacetaldehyde + NAD+ + H2O <=> 5-Hydroxyindoleacetate + H+ + NADH (R04903, EC 1.2.1.3). Catalysed by aldehyde dehydrogenase (NAD+): EGX58_06300, EGX58_08015.
